[NiFe] hydrogenase maturation in Desulfocicer vacuolatum DSM 3385

Class: Protein modification. Proteins placed by automatic annotation (unreviewed entries).

Member. Genes: SAMN02746065_101214 (A0A1W1YPK8)
  C-terminal L-cysteinyl-[HypE protein] + carbamoyl phosphate + ATP + H2O = C-terminal S-carboxamide-L-cysteinyl-[HypE protein] + AMP + phosphate + diphosphate + H(+) [RHEA:55636]
